Oxidative phosphorylation in Wenjunlia vitaminophila

Class: Energy metabolism. Proteins placed by automatic annotation (unreviewed entries).

Member: cytochrome-c oxidase (EC 7.1.1.9). Genes: AQ490_18335 (A0A0T6LW06)
  4 Fe(II)-[cytochrome c] + O2 + 8 H(+)(in) = 4 Fe(III)-[cytochrome c] + 2 H2O + 4 H(+)(out) [RHEA:11436]
